# Protein biosynthesis > translation initiation > eIF2A-eIF5B initiator tRNA carrier complex

Organism: Setaria viridis
Source: MapMan bin assignment (PLAZA 5.0)

Protein biosynthesis > translation initiation > eIF2A-eIF5B initiator tRNA carrier complex > component eIF2A (1):
LOC117860871

Protein biosynthesis > translation initiation > eIF2A-eIF5B initiator tRNA carrier complex > Met-tRNA positioning component eIF5B (2):
LOC117849598, LOC117847519

Identifier: 17.4.3
Parent bin: Protein biosynthesis > translation initiation
Child terms with annotated genes: Protein biosynthesis > translation initiation > eIF2A-eIF5B initiator tRNA carrier complex > component eIF2A (1); Protein biosynthesis > translation initiation > eIF2A-eIF5B initiator tRNA carrier complex > Met-tRNA positioning component eIF5B (2)
